# Galloway-Mowat syndrome 9

Organism: Mus musculus
Source: Rat Genome Database disease ontology annotations
Evidence codes: ISO sequence orthology

A Galloway-Mowat syndrome characterized by onset of nephrotic syndrome with proteinuria in infancy or early childhood that has material basis in homozygous mutation in the GON7 gene on chromosome 14q32.

Genes annotated directly (1):
- Gon7 (GON7 subunit of KEOPS complex): ISO from OMIM; ISO from ClinVar PMID:25741868

Identifier: DOID:0061292
Synonyms: GAMOS9
Parent terms: is a autosomal recessive disease; is a Galloway-Mowat syndrome
